EMBL GEMs Helicobacter himalayensis YS1: Exchange and demand reactions
Organism: Helicobacter himalayensis YS1
87 reactions.

Boundary reactions, extracellular space, both ways: H2O; H+; 2-Phosphoglycolate; L-Leucine; 3-Hydroxypropanoate; L-alanine-D-glutamate-meso-2,6-diaminoheptanedioate; 4-Hydroxy-benzyl alcohol; L-Alanine; Chloride; 5-Methylthio-D-ribose; Acetaldehyde; Acetate; Phosphate; Ammonium; L-Malate; D-Alanyl-D-alanine; L-Asparagine; D-Alanine; L-Glutamine; L-Serine; Cys-Gly; N-Acetyl-D-glucosamine(anhydrous)N-Acetylmuramic acid; Fe3+; L-Lysine; Potassium; Methanol; Butanesulfonate; Butyrate (n-C4:0); Benzoate; Calcium; Citrate; Magnesium; Mn2+; Co2+; Zinc; Succinate; Formate; Oxalate; CO2; Core oligosaccharide lipid A; P-Cresol; Cu2+; O2; Dodecanoate (n-C12:0); Phosphoethanolamine KDO(2)-lipid (A); Ethanesulfonate; Ethanol; H2; Fe2+; Fumarate; D-Glucose 1-phosphate; D-Glucuronate; Glycerol 3-phosphate; Glycerol; Guanine; Hydrogen sulfide; 3-hydroxycinnamic acid; Protoheme; L-Isoleucine; Isethionic acid; KDO(2)-lipid IV(A); L-Lactate; D-Mannose 6-phosphate; L-Methionine; Molybdate; Methanesulfonate; NMN; Nitrite; Nitrate; Phenylacetic acid; Propionate (n-C3:0); D-O-Phosphoserine; Putrescine; Pyruvate; Sulfate; L-Valine; Spermidine; Sulfite; Sulfur; Sulfoacetate; Toluene; Thiosulfate.

Boundary reactions, cytosol, leaves the system: 2-Octaprenyl-6-hydroxyphenol; P-Cresol; 5'-deoxyribose; Bis-molybdopterin guanine dinucleotide; (2R,4S)-2-methyl-2,3,3,4-tetrahydroxytetrahydrofuran.